Organism: Magnetospirillum fulvum. Proteins placed by automatic annotation (unreviewed entries).

Sub-pathway: N(2)-acetyl-L-ornithine from L-glutamate
Step 1 of 4: amino-acid N-acetyltransferase (EC 2.3.1.1); glutamate N-acetyltransferase (EC 2.3.1.35). Genes: argJ (SAMN04244559_03235, A0A1H6JLD4)
  L-glutamate + acetyl-CoA = N-acetyl-L-glutamate + CoA + H(+) [RHEA:24292]
  N(2)-acetyl-L-ornithine + L-glutamate = N-acetyl-L-glutamate + L-ornithine [RHEA:15349]
Step 2 of 4: acetylglutamate kinase (EC 2.7.2.8). Genes: argB (SAMN04244559_02554, A0A1H6IQ83)
  N-acetyl-L-glutamate + ATP = N-acetyl-L-glutamyl 5-phosphate + ADP [RHEA:14629]
Step 3 of 4: N-acetyl-gamma-glutamyl-phosphate reductase (EC 1.2.1.38). Genes: argC (SAMN04244559_00086, A0A1H6GNI8)
  N-acetyl-L-glutamate 5-semialdehyde + phosphate + NADP(+) = N-acetyl-L-glutamyl 5-phosphate + NADPH + H(+) [RHEA:21588]
Step 4 of 4: acetylornithine transaminase (EC 2.6.1.11). Genes: argD (SAMN04244559_00800, A0A1H6H4K0)
  N(2)-acetyl-L-ornithine + 2-oxoglutarate = N-acetyl-L-glutamate 5-semialdehyde + L-glutamate [RHEA:18049]

Sub-pathway: carbamoyl phosphate from bicarbonate
Step 1 of 1: carbamoyl-phosphate synthase (glutamine-hydrolyzing) (EC 6.3.5.5). Genes: carA (SAMN04244559_00729, A0A1H6H309)
  hydrogencarbonate + L-glutamine + 2 ATP + H2O = carbamoyl phosphate + L-glutamate + 2 ADP + phosphate + 2 H(+) [RHEA:18633]
  L-glutamine + H2O = L-glutamate + NH4(+) [RHEA:15889]
Step 1 of 1: carbamoyl-phosphate synthase (glutamine-hydrolyzing) (EC 6.3.5.5); carbamoyl-phosphate synthase (ammonia) (EC 6.3.4.16). Genes: carB (SAMN04244559_00728, A0A1H6H329)
  hydrogencarbonate + L-glutamine + 2 ATP + H2O = carbamoyl phosphate + L-glutamate + 2 ADP + phosphate + 2 H(+) [RHEA:18633]
  hydrogencarbonate + NH4(+) + 2 ATP = carbamoyl phosphate + 2 ADP + phosphate + 2 H(+) [RHEA:18029]

Sub-pathway: L-arginine from L-ornithine and carbamoyl phosphate
Step 2 of 3: argininosuccinate synthase (EC 6.3.4.5). Genes: argG (SAMN04244559_00436, A0A1H6GYK6)
  L-citrulline + L-aspartate + ATP = 2-(N(omega)-L-arginino)succinate + AMP + diphosphate + H(+) [RHEA:10932]
Step 3 of 3: argininosuccinate lyase (EC 4.3.2.1). Genes: argH (SAMN04244559_00650, A0A1H6H1U2)
  2-(N(omega)-L-arginino)succinate = fumarate + L-arginine [RHEA:24020]

Pathway: L-arginine biosynthesis (amino-acid biosynthesis) in Magnetospirillum fulvum.
